Oxidoreductases: acting on the aldehyde or oxo group of donors (EC 1.2) in the metabolic network rhea_SCHPO of Schizosaccharomyces pombe (strain 972 / ATCC 24843) (Fission yeast)

- L-glutamate gamma-semialdehyde dehydrogenase: L-glutamate 5-semialdehyde + NAD(+) + H2O <=> NADH + 2 H(+) + L-glutamate [generic compartment 1]. Genes: put2. EC 1.2.1.88
- succinate-semialdehyde dehydrogenase [NAD(P)(+)]: NADH + 2 H(+) + succinate <=> NAD(+) + succinate semialdehyde + H2O [generic compartment 1]. Genes: ssd1 or ssd2. EC 1.2.1.16
- succinate-semialdehyde dehydrogenase [NAD(P)(+)]: NADP(+) + succinate semialdehyde + H2O <=> NADPH + 2 H(+) + succinate [generic compartment 1]. Genes: ssd1 or ssd2. EC 1.2.1.16
- L-aminoadipate-semialdehyde dehydrogenase: (S)-2-amino-6-oxohexanoate + NADP(+) + H2O <=> L-2-aminoadipate + NADPH + 2 H(+) [generic compartment 1]. Genes: lys1. EC 1.2.1.31
- L-aminoadipate-semialdehyde dehydrogenase: (S)-2-amino-6-oxohexanoate + NAD(+) + H2O <=> NADH + L-2-aminoadipate + 2 H(+) [generic compartment 1]. Genes: lys1. EC 1.2.1.31
- L-2-aminoadipate reductase: (S)-2-amino-6-oxohexanoate + diphosphate + NADP(+) + AMP <=> L-2-aminoadipate + ATP + NADPH + H(+) [generic compartment 1]. Genes: lys1. EC 1.2.1.95
- oxoglutarate dehydrogenase (succinyl-transferring): rheaG:10483 + 2-oxoglutarate <=> rheaG:10484 + CO2 [generic compartment 1]. Genes: kgd1. EC 1.2.4.2
- pyruvate dehydrogenase (acetyl-transferring): rheaG:10480 + pyruvate <=> rheaG:10481 + CO2 [generic compartment 1]. Genes: pda1 or pdb1. EC 1.2.4.1
- glyceraldehyde-3-phosphate dehydrogenase (phosphorylating): (2R)-3-phospho-glyceroyl phosphate + NADH + H(+) <=> NAD(+) + D-glyceraldehyde 3-phosphate + phosphate [generic compartment 1]. Genes: tdh1 or gpd3. EC 1.2.1.12
- N-acetyl-gamma-glutamyl-phosphate reductase: N-acetyl-L-glutamate 5-semialdehyde + NADP(+) + phosphate <=> NADPH + N-acetyl-L-glutamyl 5-phosphate + H(+) [generic compartment 1]. Genes: arg11. EC 1.2.1.38
- aspartate-semialdehyde dehydrogenase: 4-phospho-L-aspartate + NADPH + H(+) <=> NADP(+) + L-aspartate 4-semialdehyde + phosphate [generic compartment 1]. Genes: hom2. EC 1.2.1.11
- betaine-aldehyde dehydrogenase: NADH + 2 H(+) + glycine betaine <=> NAD(+) + betaine aldehyde + H2O [generic compartment 1]. Genes: atd3. EC 1.2.1.8
- glutamate-5-semialdehyde dehydrogenase: L-glutamate 5-semialdehyde + NADP(+) + phosphate <=> L-glutamyl 5-phosphate + NADPH + H(+) [generic compartment 1]. Genes: pro1. EC 1.2.1.41
